L-histidine degradation into L-glutamate in Actinokineospora bangkokensis

Class: Amino-acid degradation. Proteins placed by automatic annotation (unreviewed entries).

Sub-pathway: N-formimidoyl-L-glutamate from L-histidine
Step 1 of 3: histidine ammonia-lyase (EC 4.3.1.3). Genes: BJP25_27380 (A0A1Q9LGF9)
  L-histidine = trans-urocanate + NH4(+) [RHEA:21232]
Step 2 of 3: urocanate hydratase (EC 4.2.1.49). Genes: hutU (BJP25_27375, A0A1Q9LEC1)
  4-imidazolone-5-propanoate = trans-urocanate + H2O [RHEA:13101]
Step 3 of 3: imidazolonepropionase (EC 3.5.2.7). Genes: hutI (BJP25_27360, A0A1Q9LEA8)
  4-imidazolone-5-propanoate + H2O = N-formimidoyl-L-glutamate [RHEA:23660]
